beta-Alanine metabolism - Serratia entomophila
KEGG pathway senp00410
Organism: Serratia entomophila (Prokaryotes > Bacteria > Enterobacteria > Serratia)
Genes are placed on KEGG's reference pathway by orthology. The organism may not use every step.
Class: Metabolism > Metabolism of other amino acids

Reactions:
* Propenoyl-CoA <=> 3-Hydroxypropionyl-CoA. 3-Hydroxypropionyl-CoA <=> Propenoyl-CoA + H2O (R03045, EC 4.2.1.17). Catalysed by enoyl-CoA hydratase: KHA73_15170; 3-hydroxyacyl-CoA dehydrogenase / enoyl-CoA hydratase / 3-hydroxybutyryl-CoA epimerase: fadJ (KHA73_17015); 3-hydroxyacyl-CoA dehydrogenase / enoyl-CoA hydratase / 3-hydroxybutyryl-CoA epimerase / enoyl-CoA isomerase: fadB (KHA73_22050).
* 3-Oxopropanoate => Acetyl-CoA. 3-Oxopropanoate + CoA + NAD+ <=> Acetyl-CoA + CO2 + NADH + H+ (R00705, EC 1.2.1.18, 1.2.1.27). Catalysed by malonate-semialdehyde dehydrogenase (acetylating) / methylmalonate-semialdehyde dehydrogenase: KHA73_00430, KHA73_02550.
* 3-Oxopropanoate => Acetyl-CoA. 3-Oxopropanoate + CoA + NADP+ <=> Acetyl-CoA + CO2 + NADPH + H+ (R00706, EC 1.2.1.18). Catalysed by malonate-semialdehyde dehydrogenase (acetylating) / methylmalonate-semialdehyde dehydrogenase: KHA73_00430, KHA73_02550.
* 3-Oxopropanoate <=> beta-Alanine. L-Alanine + 3-Oxopropanoate <=> Pyruvate + beta-Alanine (R00907, EC 2.6.1.18). Catalysed by beta-alanine--pyruvate transaminase: KHA73_02555.
* beta-Alanine <=> 3-Oxopropanoate. beta-Alanine + 2-Oxoglutarate <=> 3-Oxopropanoate + L-Glutamate (R00908, EC 2.6.1.19). Catalysed by 4-aminobutyrate aminotransferase: KHA73_20815.
* beta-Alanine => Pantothenate. ATP + (R)-Pantoate + beta-Alanine <=> AMP + Diphosphate + Pantothenate (R02473, EC 6.3.2.1). Catalysed by pantoate--beta-alanine ligase: panC (KHA73_20065).
* L-Aspartate => beta-Alanine. L-Aspartate <=> beta-Alanine + CO2 (R00489, EC 4.1.1.11). Catalysed by aspartate 1-decarboxylase: panD (KHA73_20070).
* 3-Ureidopropionate <=> beta-Alanine. 3-Ureidopropionate + H2O <=> beta-Alanine + CO2 + Ammonia (R00905, EC 3.5.1.6). Catalysed by beta-ureidopropionase / N-carbamoyl-L-amino-acid hydrolase: KHA73_12640.
* Spermidine => 1,3-Diaminopropane + 4-Aminobutyraldehyde. Spermidine + Oxygen + H2O <=> 1,3-Diaminopropane + 4-Aminobutyraldehyde + Hydrogen peroxide (R01914, EC 1.5.99.6). Catalysed by spermidine dehydrogenase: KHA73_18255.
* 4-Aminobutyraldehyde => 4-Aminobutanoate. 4-Aminobutyraldehyde + NAD+ + H2O <=> 4-Aminobutanoate + NADH + H+ (R02549, EC 1.2.1.19). Catalysed by aminobutyraldehyde dehydrogenase: patD (KHA73_18260), KHA73_18285.

Compounds on the reference map, across all species:
Acetyl-CoA; L-Aspartate; Malonyl-CoA; beta-Alanine; Propanoyl-CoA; Uracil; L-Histidine; 3-Oxopropanoate; Spermidine; 4-Aminobutanoate; Malonate; Carnosine; 5,6-Dihydrouracil; 4-Aminobutyraldehyde; Spermine; Propynoate; Pantothenate; Propenoyl-CoA; 1,3-Diaminopropane; 3-Hydroxypropanoate; N-Acetyl-beta-alanine; beta-Alanyl-N(pi)-methyl-L-histidine; beta-Alanyl-CoA; 3-Ureidopropionate; D-4'-Phosphopantothenate; Quinolinate; beta-Alanyl-L-arginine; beta-Alanyl-L-lysine; 3-Aminopropanal; 3-Hydroxypropionyl-CoA; beta-Nitropropanoate; 3-Aminopropiononitrile

Related pathways:
* Fatty acid biosynthesis; Pyrimidine metabolism; Alanine, aspartate and glutamate metabolism; Arginine and proline metabolism; Cyanoamino acid metabolism; Propanoate metabolism; Pantothenate and CoA biosynthesis
